Pathway: Biosynthesis of various plant secondary metabolites - Chryseobacterium gotjawalense
KEGG pathway chrc00999
Organism: Chryseobacterium gotjawalense (Prokaryotes > Bacteria > Bacteroidota > Chryseobacterium)
Genes are placed on KEGG's reference pathway by orthology. The organism may not use every step.
Class: Metabolism > Biosynthesis of other secondary metabolites

Reactions:
  L-Methionine => S-Adenosyl-L-methionine. Orthophosphate + Diphosphate + S-Adenosyl-L-methionine <=> ATP + L-Methionine + H2O (R00177, EC 2.5.1.6). Catalysed by S-adenosylmethionine synthetase: metK (QGN23_08990).
  cis-beta-D-Glucosyl-2-hydroxycinnamate => cis-2-Hydroxycinnamate. cis-beta-D-Glucosyl-2-hydroxycinnamate + H2O <=> cis-2-Hydroxycinnamate + D-Glucose (R04998, EC 3.2.1.21). Catalysed by beta-glucosidase: bglX (QGN23_01730).
